Regulon: AALP_AA4G162500 targets
Species: Arabis alpina
Database: PlantRegMap
Method: promoter scan with the factor's binding motif, no further support

Genes with the motif in their promoter (536):
AALP_AA2G000100, AALP_AAs62020U000100, AALP_AA5G169500, AALP_AA6G326200, AALP_AAs49655U000100, AALP_AA8G220100, AALP_AA4G188900, AALP_AA1G289200, AALP_AA3G343100, AALP_AA7G182400, AALP_AA3G206200, AALP_AAs65934U000800, AALP_AA6G058100, AALP_AAs55131U000100, AALP_AA8G050700, AALP_AA1G059600, AALP_AA5G053800, AALP_AA3G289600, AALP_AA7G184500, AALP_AA1G008400, AALP_AA6G045500, AALP_AA4G146400, AALP_AA5G136100, AALP_AA6G290000, AALP_AA3G058000,
AALP_AA6G059700, AALP_AA5G088400, AALP_AA1G262400, AALP_AA4G141000, AALP_AAs51035U000100, AALP_AA7G149800, AALP_AA1G110400, AALP_AAs67006U000100, AALP_AA8G032300, AALP_AAs51720U000700, AALP_AA2G105100, AALP_AAs55560U001300, AALP_AA6G125300, AALP_AAs75054U000200, AALP_AA6G121000, AALP_AA8G450400, AALP_AA3G016100, AALP_AA2G092400, AALP_AA7G041700, AALP_AA1G058000, AALP_AA8G212600, AALP_AA1G286300, AALP_AA1G148100, AALP_AA3G291200, AALP_AA7G124100,
AALP_AA1G254900, AALP_AAs42443U000100, AALP_AAs45037U000200, AALP_AA5G234700, AALP_AA2G042800, AALP_AA5G173600, AALP_AA6G183200, AALP_AAs70636U001100, AALP_AA3G071300, AALP_AA6G253800, AALP_AA6G308500, AALP_AA8G163800, AALP_AA1G008500, AALP_AA5G228500, AALP_AA4G033900, AALP_AA1G125300, AALP_AA8G408700, AALP_AA5G186100, AALP_AA1G234400, AALP_AAs61656U000100, AALP_AAs59235U000200, AALP_AA3G297300, AALP_AA5G195000, AALP_AA4G008300, AALP_AA3G164300,
AALP_AA1G014700, AALP_AA4G157600, AALP_AA2G195200, AALP_AA3G232300, AALP_AA3G355300, AALP_AA5G135500, AALP_AA5G230000, AALP_AA8G300300, AALP_AA6G176400, AALP_AA2G020800, AALP_AA8G323900, AALP_AA7G070100, AALP_AA3G221800, AALP_AA6G259800, AALP_AA6G320400, AALP_AA7G133900, AALP_AA4G134500, AALP_AA7G231100, AALP_AA5G071300, AALP_AAs50696U000100, AALP_AA8G333700, AALP_AA3G203300, AALP_AA1G169500, AALP_AA3G060500, AALP_AAs73735U000300,
AALP_AA7G200700, AALP_AA8G181100, AALP_AAs46567U000100, AALP_AA8G040800, AALP_AAs71156U000100, AALP_AA7G020100, AALP_AAs65178U000600, AALP_AA3G108700, AALP_AA2G252200, AALP_AAs72209U000200, AALP_AAs74555U000100, AALP_AA2G191500, AALP_AA3G217200, AALP_AAs48002U000100, AALP_AA8G300500, AALP_AA4G212200, AALP_AA2G219300, AALP_AA8G473700, AALP_AAs70666U000100, AALP_AA7G132500, AALP_AA6G250400, AALP_AA1G217200, AALP_AA6G108200, AALP_AAs46448U000300, AALP_AA4G057800,
AALP_AAs54367U000500, AALP_AA8G068200, AALP_AA8G206600, AALP_AA1G073700, AALP_AAs61625U000200, AALP_AA3G368400, AALP_AA8G007700, AALP_AA3G283400, AALP_AA4G096300, AALP_AA7G087600, AALP_AA5G155700, AALP_AA2G013300, AALP_AA2G110700, AALP_AA1G225400, AALP_AA2G034500, AALP_AA5G030100, AALP_AA8G270500, AALP_AA5G168900, AALP_AA3G363000, AALP_AA2G081600, AALP_AA6G057000, AALP_AA2G013400, AALP_AA2G047500, AALP_AAs70229U000100, AALP_AA6G124900,
AALP_AA8G494800, AALP_AA8G021000, AALP_AA5G235600, AALP_AA4G125000, AALP_AA8G312900, AALP_AA6G346700, AALP_AA6G101700, AALP_AA2G109300, AALP_AA4G015400, AALP_AA2G100900, AALP_AAs62447U000100, AALP_AA1G206100, AALP_AA5G102000, AALP_AA4G034600, AALP_AA6G316000, AALP_AA6G336600, AALP_AA8G443600, AALP_AAs64104U000600, AALP_AA4G049300, AALP_AA8G298100, AALP_AAs46448U000100, AALP_AA8G109900, AALP_AA7G243400, AALP_AA5G129900, AALP_AA2G156200,
AALP_AA3G309400, AALP_AA3G320100, AALP_AA4G065200, AALP_AA6G200800, AALP_AAs49767U000300, AALP_AA7G016300, AALP_AAs60744U000200, AALP_AA1G085300, AALP_AAs50665U000800, AALP_AA2G040700, AALP_AA6G047400, AALP_AA2G060000, AALP_AA2G094200, AALP_AA6G312800, AALP_AA4G008200, AALP_AA6G278400, AALP_AAs40498U001000, AALP_AA8G165400, AALP_AA5G122400, AALP_AA4G146300, AALP_AA4G162300, AALP_AAs43552U000100, AALP_AAs70527U000200, AALP_AA8G297600, AALP_AAs39064U000100,
AALP_AA8G022200, AALP_AA3G207700, AALP_AA3G310100, AALP_AA8G172700, AALP_AA2G076500, AALP_AA2G127600, AALP_AA8G507700, AALP_AA6G259700, AALP_AAs48501U000300, AALP_AAs60550U000200, AALP_AA8G071500, AALP_AA7G219700, AALP_AA2G105400, AALP_AA4G058800, AALP_AAs57344U000100, AALP_AA2G083700, AALP_AA1G116900, AALP_AA4G234200, AALP_AA3G338800, AALP_AA4G089900, AALP_AA4G002800, AALP_AA3G325700, AALP_AA7G049400, AALP_AA5G135200, AALP_AA6G116500,
AALP_AA1G178800, AALP_AA1G073800, AALP_AAs39294U000100, AALP_AA1G282900, AALP_AA1G250500, AALP_AA3G353700, AALP_AA4G237000, AALP_AA4G049200, AALP_AA7G244500, AALP_AA6G298800, AALP_AA8G394400, AALP_AA7G148400, AALP_AA7G020700, AALP_AA7G046400, AALP_AAs63144U000200, AALP_AA7G191000, AALP_AA4G178500, AALP_AA5G015900, AALP_AA1G307300, AALP_AA8G346900, AALP_AA1G068500, AALP_AA6G321600, AALP_AA6G139500, AALP_AA1G125200, AALP_AA6G242500,
AALP_AA8G274200, AALP_AA6G150800, AALP_AA8G266800, AALP_AA4G258000, AALP_AA1G064300, AALP_AA2G025100, AALP_AA4G125100, AALP_AA1G327200, AALP_AA8G267900, AALP_AA4G045200, AALP_AA1G226600, AALP_AAs39126U000100, AALP_AA1G109800, AALP_AA5G220400, AALP_AA4G064000, AALP_AA7G180700, AALP_AAs51353U000100, AALP_AA8G439900, AALP_AA1G254600, AALP_AA1G242800, AALP_AA5G005100, AALP_AA4G126900, AALP_AA4G238900, AALP_AA3G292900, AALP_AA8G191400,
AALP_AA3G370700, AALP_AA3G121800, AALP_AA6G170800, AALP_AA8G477200, AALP_AA8G195500, AALP_AA2G125600, AALP_AAs60715U001000, AALP_AA7G041000, AALP_AA7G223200, AALP_AA6G088500, AALP_AA2G106000, AALP_AA7G230900, AALP_AA6G152500, AALP_AA7G119100, AALP_AA1G027600, AALP_AA2G239300, AALP_AA6G203100, AALP_AA2G111200, AALP_AA3G289300, AALP_AA8G369500, AALP_AA2G256800, AALP_AAs55428U000200, AALP_AAs47069U000100, AALP_AA8G011300, AALP_AA8G278000,
AALP_AA8G269500, AALP_AA2G197500, AALP_AA7G237700, AALP_AA2G156100, AALP_AA8G233800, AALP_AA2G007100, AALP_AA1G334900, AALP_AA1G093400, AALP_AAs62920U000400, AALP_AA1G064400, AALP_AAs69744U000100, AALP_AA4G109000, AALP_AA8G469400, AALP_AA1G020300, AALP_AA2G066600, AALP_AA1G286200, AALP_AA4G214400, AALP_AA6G178800, AALP_AAs60637U000200, AALP_AA5G164200, AALP_AAs63328U000100, AALP_AA1G130700, AALP_AAs48179U000100, AALP_AAs62920U000300, AALP_AA8G209800,
AALP_AA7G205300, AALP_AA4G097700, AALP_AA6G120500, AALP_AA8G081600, AALP_AA1G055500, AALP_AA3G196100, AALP_AA5G081000, AALP_AA8G357600, AALP_AA8G041700, AALP_AA7G038400, AALP_AA7G178300, AALP_AA5G009700, AALP_AA6G285100, AALP_AA4G089000, AALP_AA7G262400, AALP_AA7G166100, AALP_AA8G257100, AALP_AA6G206000, AALP_AA4G063800, AALP_AA3G266300, AALP_AA1G210700, AALP_AAs52786U000300, AALP_AA7G055800, SPL12, AALP_AA1G023800,
AALP_AA3G377000, AALP_AAs58336U000200, AALP_AA7G231000, AALP_AA2G150800, AALP_AA6G211400, AALP_AA6G334000, AALP_AAs50665U000200, AALP_AA8G198300, AALP_AA8G177200, AALP_AAs43195U000100, AALP_AA1G032900, AALP_AAs56901U000100, AALP_AA1G023900, AALP_AA8G132300, AALP_AA3G080700, AALP_AA5G155400, AALP_AA7G119500, AALP_AA7G056800, AALP_AA6G177000, AALP_AA1G255700, AALP_AA5G159200, AALP_AAs55578U000200, AALP_AA3G186900, AALP_AA3G253000, AALP_AA4G258900,
AALP_AA4G158200, AALP_AA4G165000, AALP_AA4G080700, AALP_AA7G181600, AALP_AAs48852U000100, AALP_AAs39993U000100, AALP_AA3G026400, AALP_AA6G242400, AALP_AA3G031700, AALP_AA6G330900, AALP_AA1G014600, AALP_AA8G037000, AALP_AA1G222600, AALP_AAs49362U000300, AALP_AAs62195U000100, AALP_AA2G082400, AALP_AA6G066500, AALP_AA1G271500, AALP_AA5G271000, AALP_AA2G259700, AALP_AAs61611U000100, AALP_AA5G062100, AALP_AA1G315300, AALP_AA8G094500, AALP_AA1G282500,
AALP_AA2G111600, AALP_AA2G031700, AALP_AA3G331100, AALP_AA8G061000, AALP_AAs70435U000200, AALP_AA1G269500, AALP_AAs60104U000600, AALP_AA8G195400, AALP_AAs43988U000100, AALP_AA5G186000, AALP_AA2G019600, AALP_AA4G135200, AALP_AA8G501500, AALP_AAs39623U000300, AALP_AA3G110900, AALP_AA2G077500, AALP_AA3G331700, AALP_AA6G260200, AALP_AA8G161800, AALP_AA8G168600, AALP_AAs64694U000300, AALP_AAs40498U000900, AALP_AA5G080700, AALP_AA2G141600, AALP_AA3G326900,
AALP_AA3G105100, AALP_AA2G043500, AALP_AA7G139900, AALP_AA8G142200, AALP_AA3G131700, AALP_AAs51529U000200, AALP_AA1G306000, AALP_AA6G203700, AALP_AA3G179900, AALP_AA4G026500, AALP_AA7G198100, AALP_AA8G346600, AALP_AAs67539U000100, AALP_AA8G459600, AALP_AA2G090300, AALP_AAs62920U000800, AALP_AA5G104900, AALP_AA3G143000, AALP_AA5G124000, AALP_AA5G063100, AALP_AA2G057900, AALP_AA8G258700, AALP_AA5G057500, AALP_AAs40007U000300, AALP_AA8G286200,
AALP_AA3G375100, AALP_AA2G176600, AALP_AAs73658U000200, AALP_AA7G154200, AALP_AA3G312500, AALP_AAs55560U001200, AALP_AAs66509U000200, AALP_AA8G343600, AALP_AAs56774U000200, AALP_AA8G315600, AALP_AA5G202100, AALP_AA8G135000, AALP_AA8G190200, AALP_AA4G194700, AALP_AAs41246U000600, AALP_AA8G439800, AALP_AA6G235000, AALP_AA7G111100, AALP_AAs67875U000100, AALP_AA3G293500, AALP_AA6G028900, AALP_AA6G145800, AALP_AA5G084100, AALP_AA8G151600, AALP_AA3G292600,
AALP_AA3G022000, AALP_AA1G249000, AALP_AA6G012700, AALP_AA6G101600, AALP_AA4G153500, AALP_AA3G158200, AALP_AA1G236400, AALP_AA5G127300, AALP_AA1G169300, AALP_AAs42556U000800, AALP_AA5G134000, AALP_AA1G192600, AALP_AAs72314U000200, AALP_AAs52433U000100, AALP_AAs41798U000200, AALP_AA8G188800, AALP_AA2G060900, AALP_AA8G211900, AALP_AAs52006U000300, AALP_AA5G166300, AALP_AAs69211U000100, AALP_AA2G213200, AALP_AA3G360300, AALP_AA8G355000, AALP_AA2G110800,
AALP_AA3G302800, AALP_AA5G053100, AALP_AA1G119600, AALP_AAs67583U000100, AALP_AA5G090600, AALP_AAs49460U000100, AALP_AA7G027500, AALP_AA4G049800, AALP_AA1G289400, AALP_AA6G009700, AALP_AA4G168200, AALP_AA7G116600, AALP_AA2G003800, AALP_AA6G192500, AALP_AA5G104100, AALP_AA1G037200, AALP_AA3G062200, AALP_AAs63807U000100, AALP_AA1G021500, AALP_AA4G112900, AALP_AA3G363100, AALP_AA3G263900, AALP_AA1G349200, AALP_AA2G140800, AALP_AAs65556U000100,
AALP_AA2G009600, AALP_AAs72936U000100, AALP_AA7G258600, AALP_AA7G043500, AALP_AA8G095300, AALP_AA3G123200, AALP_AA6G232000, AALP_AA6G221800, AALP_AA3G017100, AALP_AA7G133600, AALP_AA5G137600
